Glutathione metabolism in Streptomyces nymphaeiformis

Class: Sulfur metabolism. Proteins placed by automatic annotation (unreviewed entries).

Member: gamma-glutamyltransferase (EC 2.3.2.2); glutathione gamma-glutamate hydrolase (EC 3.4.19.13). Genes: GGE06_005410 (A0A7W7U3U3)
  an N-terminal (5-L-glutamyl)-[peptide] + an alpha-amino acid = 5-L-glutamyl amino acid + an N-terminal L-alpha-aminoacyl-[peptide] [RHEA:23904]
  glutathione + H2O = L-cysteinylglycine + L-glutamate [RHEA:28807]
  an S-substituted glutathione + H2O = an S-substituted L-cysteinylglycine + L-glutamate [RHEA:59468]
